1,4-dihydroxy-2-naphthoate biosynthesis in Corallococcus exercitus

Class: Quinol/quinone metabolism. Proteins placed by automatic annotation (unreviewed entries).

Sub-pathway: 1,4-dihydroxy-2-naphthoate from chorismate
Step 2 of 7: 2-succinyl-5-enolpyruvyl-6-hydroxy-3-cyclohexene-1-carboxylic-acid synthase (EC 2.2.1.9). Genes: menD (HMI49_17415, A0A7Y4KJR6)
  isochorismate + 2-oxoglutarate + H(+) = 5-enolpyruvoyl-6-hydroxy-2-succinyl-cyclohex-3-ene-1-carboxylate + CO2 [RHEA:25593]
Step 3 of 7: 2-succinyl-6-hydroxy-2,4-cyclohexadiene-1-carboxylate synthase (EC 4.2.99.20). Genes: menH (HMI49_17420, A0A3A8ILP6)
  5-enolpyruvoyl-6-hydroxy-2-succinyl-cyclohex-3-ene-1-carboxylate = (1R,6R)-6-hydroxy-2-succinyl-cyclohexa-2,4-diene-1-carboxylate + pyruvate [RHEA:25597]
Step 4 of 7: o-succinylbenzoate synthase (EC 4.2.1.113). Genes: menC (HMI49_17430, A0A3A8IPA5)
  (1R,6R)-6-hydroxy-2-succinyl-cyclohexa-2,4-diene-1-carboxylate = 2-succinylbenzoate + H2O [RHEA:10196]
Step 5 of 7: o-succinylbenzoate--CoA ligase (EC 6.2.1.26). Genes: menE (HMI49_17435, A0A7Y4NRQ5)
  2-succinylbenzoate + ATP + CoA = 2-succinylbenzoyl-CoA + AMP + diphosphate [RHEA:17009]
Step 6 of 7: 1,4-dihydroxy-2-naphthoyl-CoA synthase (EC 4.1.3.36). Genes: menB (HMI49_32000, A0A3A8ICU6)
  2-succinylbenzoyl-CoA + H(+) = 1,4-dihydroxy-2-naphthoyl-CoA + H2O [RHEA:26562]
